Isopentenyl diphosphate biosynthesis via DXP pathway in Ornithinimicrobium cerasi

Class: Isoprenoid biosynthesis. Proteins placed by automatic annotation (unreviewed entries).

Sub-pathway: isopentenyl diphosphate from 1-deoxy-D-xylulose 5-phosphate
Step 1 of 6: 1-deoxy-D-xylulose-5-phosphate reductoisomerase (EC 1.1.1.267). Genes: dxr (SAMN05421879_104181, A0A285VM15)
  2-C-methyl-D-erythritol 4-phosphate + NADP(+) = 1-deoxy-D-xylulose 5-phosphate + NADPH + H(+) [RHEA:13717]
Step 3 of 6: 4-(cytidine 5'-diphospho)-2-C-methyl-D-erythritol kinase (EC 2.7.1.148). Genes: ispE (SAMN05421879_102274, A0A285VL48)
  4-CDP-2-C-methyl-D-erythritol + ATP = 4-CDP-2-C-methyl-D-erythritol 2-phosphate + ADP + H(+) [RHEA:18437]
Step 4 of 6: 2-C-methyl-D-erythritol 2,4-cyclodiphosphate synthase (EC 4.6.1.12). Genes: ispF (SAMN05421879_11025, A0A285VSV4)
  4-CDP-2-C-methyl-D-erythritol 2-phosphate = 2-C-methyl-D-erythritol 2,4-cyclic diphosphate + CMP [RHEA:23864]
Step 5 of 6: (E)-4-hydroxy-3-methylbut-2-enyl-diphosphate synthase (flavodoxin) (EC 1.17.7.3). Genes: ispG (SAMN05421879_104179, A0A285VM18)
  (2E)-4-hydroxy-3-methylbut-2-enyl diphosphate + oxidized [flavodoxin] + H2O + 2 H(+) = 2-C-methyl-D-erythritol 2,4-cyclic diphosphate + reduced [flavodoxin] [RHEA:43604]
Step 6 of 6: 4-hydroxy-3-methylbut-2-enyl diphosphate reductase (EC 1.17.7.4). Genes: ispH (SAMN05421879_11616, A0A285VUP5)
  dimethylallyl diphosphate + 2 oxidized [2Fe-2S]-[ferredoxin] + H2O = (2E)-4-hydroxy-3-methylbut-2-enyl diphosphate + 2 reduced [2Fe-2S]-[ferredoxin] + 2 H(+) [RHEA:24825]
  isopentenyl diphosphate + 2 oxidized [2Fe-2S]-[ferredoxin] + H2O = (2E)-4-hydroxy-3-methylbut-2-enyl diphosphate + 2 reduced [2Fe-2S]-[ferredoxin] + 2 H(+) [RHEA:24488]
